A KEGG organism pathway
Organism: Micromonospora carbonacea (Prokaryotes > Bacteria > Actinomycetota > Micromonospora)
Projected from a reference pathway through KEGG orthologs, so not all of it need apply to this organism.

[Reaction sequence 1]
Step 1: UDP-N-acetyl-alpha-D-glucosamine => UDP-2-acetamido-2,6-dideoxy-beta-L-arabino-hexos-4-ulose. UDP-N-acetyl-alpha-D-glucosamine <=> UDP-2-acetamido-2,6-dideoxy-beta-L-arabino-hexos-4-ulose + H2O (R09697, EC 4.2.1.115). Catalysed by UDP-N-acetylglucosamine 4,6-dehydratase: pseB (HXZ27_10700), HXZ27_11015, HXZ27_11115.
Step 2: UDP-2-acetamido-2,6-dideoxy-beta-L-arabino-hexos-4-ulose <=> UDP-2-acetamido-2,6-dideoxy-beta-L-lyxo-4-hexulose (R12553, EC 1.1.1.367). Catalysed by UDP-2-acetamido-2,6-beta-L-arabino-hexul-4-ose reductase: HXZ27_11020.
Step 3: UDP-2-acetamido-2,6-dideoxy-beta-L-lyxo-4-hexulose => UDP-2-acetamido-2,6-dideoxy-beta-L-talose. UDP-2-acetamido-2,6-dideoxy-beta-L-lyxo-4-hexulose + NADPH + H+ <=> UDP-2-acetamido-2,6-dideoxy-beta-L-talose + NADP+ (R12552, EC 1.1.1.367). Catalysed by UDP-2-acetamido-2,6-beta-L-arabino-hexul-4-ose reductase: HXZ27_11020.
Step 4: UDP-2-acetamido-2,6-dideoxy-beta-L-talose <=> UDP-N-acetyl-beta-L-fucosamine (R10676, EC 5.1.3.28). Catalysed by UDP-N-acetyl-L-fucosamine synthase: wecB (HXZ27_11025).

[Reaction sequence 2]
Step 1: D-Fructose 6-phosphate => D-Mannose 6-phosphate. D-Mannose 6-phosphate <=> D-Fructose 6-phosphate (R00772, EC 5.3.1.8). Catalysed by mannose-6-phosphate isomerase: manA (HXZ27_06495), HXZ27_10125.
Step 2: D-Mannose 6-phosphate <=> D-Mannose 1-phosphate (R01818, EC 5.4.2.8). Catalysed by phosphomannomutase: HXZ27_04925, HXZ27_06475.
Step 3: D-Mannose 1-phosphate <=> GDP-mannose. GTP + D-Mannose 1-phosphate <=> Diphosphate + GDP-mannose (R00885, EC 2.7.7.13). Catalysed by mannose-1-phosphate guanylyltransferase: HXZ27_05675.
Step 4: GDP-mannose => GDP-4-dehydro-6-deoxy-D-mannose. GDP-mannose <=> GDP-4-dehydro-6-deoxy-D-mannose + H2O (R00888, EC 4.2.1.47). Catalysed by GDPmannose 4,6-dehydratase: evdS3 (HXZ27_04035), evdS10 (HXZ27_04105).
Step 5: GDP-4-dehydro-6-deoxy-D-mannose => GDP-4-amino-4,6-dideoxy-alpha-D-mannose. GDP-4-amino-4,6-dideoxy-alpha-D-mannose + 2-Oxoglutarate <=> GDP-4-dehydro-6-deoxy-D-mannose + L-Glutamate (R10460, EC 2.6.1.102). Catalysed by perosamine synthetase: HXZ27_10785, HXZ27_10835.

[Reaction sequence 3 (genes listed for only part of it)]
Step 1: D-Glucose 1-phosphate => dTDP-glucose. dTTP + D-Glucose 1-phosphate <=> Diphosphate + dTDP-glucose (R02328, EC 2.7.7.24). Catalysed by glucose-1-phosphate thymidylyltransferase: evdS4 (HXZ27_04040).
Step 2: dTDP-glucose => dTDP-4-oxo-6-deoxy-D-glucose. dTDP-glucose <=> dTDP-4-oxo-6-deoxy-D-glucose + H2O (R06513, EC 4.2.1.46). Catalysed by dTDP-glucose 4,6-dehydratase: evdS5 (HXZ27_04045), rfbB (HXZ27_10245), rfbB (HXZ27_11165), HXZ27_31230.
Step 3: dTDP-4-oxo-6-deoxy-D-glucose => dTDP-4-dehydro-beta-L-rhamnose. Reaction R06514. No gene is listed for this step.
Step 4: dTDP-4-dehydro-beta-L-rhamnose => dTDP-L-rhamnose. dTDP-L-rhamnose + NADP+ <=> dTDP-4-dehydro-beta-L-rhamnose + NADPH + H+ (R02777, EC 1.1.1.133). Catalysed by dTDP-4-dehydrorhamnose reductase: HXZ27_20690.

[Further reactions]
- UDP-glucose => UDP-glucuronate. UDP-glucose + H2O + 2 NAD+ <=> UDP-glucuronate + 2 NADH + 2 H+ (R00286, EC 1.1.1.22). Catalysed by UDPglucose 6-dehydrogenase: HXZ27_05640.
- CDP-3,6-dideoxy-D-glucose <=> CDP-3,6-dideoxy-D-mannose (R04266, EC 5.1.3.10). Catalysed by CDP-paratose 2-epimerase: HXZ27_00290.
- UDP-N-acetyl-alpha-D-glucosamine => UDP-N-acetyl-2-amino-2-deoxy-D-glucuronate. UDP-N-acetyl-alpha-D-glucosamine + 2 NAD+ + H2O <=> UDP-N-acetyl-2-amino-2-deoxy-D-glucuronate + 2 NADH + 2 H+ (R00421, EC 1.1.1.136). Catalysed by UDP-N-acetyl-D-glucosamine dehydrogenase: HXZ27_12700, HXZ27_18490.
- UDP-2-acetamido-3-amino-2,3-dideoxy-alpha-D-glucuronate => UDP-2,3-diacetamido-2,3-dideoxy-alpha-D-glucuronate. Acetyl-CoA + UDP-2-acetamido-3-amino-2,3-dideoxy-alpha-D-glucuronate <=> CoA + UDP-2,3-diacetamido-2,3-dideoxy-alpha-D-glucuronate (R10100, EC 2.3.1.201). Catalysed by UDP-2-acetamido-3-amino-2,3-dideoxy-glucuronate N-acetyltransferase: HXZ27_10855.
- UDP-N-acetyl-D-mannosamine => UDP-N-acetyl-D-mannosaminouronate. UDP-N-acetyl-D-mannosamine + 2 NAD+ + H2O <=> UDP-N-acetyl-D-mannosaminouronate + 2 NADH + 2 H+ (R03317, EC 1.1.1.336). Catalysed by UDP-N-acetyl-D-mannosaminuronic acid dehydrogenase: HXZ27_03435, HXZ27_11050.
- D-Glucose 1-phosphate <=> UDP-glucose. UTP + D-Glucose 1-phosphate <=> Diphosphate + UDP-glucose (R00289, EC 2.7.7.9). Catalysed by UTP--glucose-1-phosphate uridylyltransferase: HXZ27_04475.
- N-Acetyl-alpha-D-glucosamine 1-phosphate => UDP-N-acetyl-alpha-D-glucosamine. UTP + N-Acetyl-alpha-D-glucosamine 1-phosphate <=> Diphosphate + UDP-N-acetyl-alpha-D-glucosamine (R00416, EC 2.7.7.23). Catalysed by bifunctional UDP-N-acetylglucosamine pyrophosphorylase / glucosamine-1-phosphate N-acetyltransferase: glmU (HXZ27_04680).

[Other genes on the map]
- evdS6 (HXZ27_04050): NAD-dependent epimerase/dehydratase family protein [K01784; EC 5.1.3.2]
- evdS7 (HXZ27_04075): NAD-dependent epimerase/dehydratase family protein [K01784; EC 5.1.3.2]
- evdS11 (HXZ27_04115): NAD-dependent epimerase/dehydratase family protein [K01784; EC 5.1.3.2]
- galE (HXZ27_04720): UDP-glucose 4-epimerase GalE [K01784; EC 5.1.3.2]
- HXZ27_05355: NAD(P)-dependent oxidoreductase [K01784; EC 5.1.3.2]
- HXZ27_10790: NAD-dependent epimerase/dehydratase family protein [K01784; EC 5.1.3.2]
- HXZ27_11000: NAD-dependent epimerase/dehydratase family protein [K01784; EC 5.1.3.2]
- HXZ27_28265: NAD-dependent epimerase/dehydratase family protein [K01784; EC 5.1.3.2]
- HXZ27_30205: NAD-dependent epimerase/dehydratase family protein [K01784; EC 5.1.3.2]

[Compounds on the reference map, across all species]
UDP-glucose; UDP-N-acetyl-alpha-D-glucosamine; UDP-alpha-D-galactose; D-Fructose 6-phosphate; GDP-mannose; D-Glucose 1-phosphate; CMP-N-acetylneuraminate; UDP-glucuronate; UDP-N-acetyl-D-galactosamine; N-Acetylneuraminate; D-Mannose 6-phosphate; GDP-L-fucose; CDP-glucose; UDP-D-galacturonate; D-Mannose 1-phosphate; N-Acetyl-D-mannosamine; dTDP-4-dehydro-beta-L-rhamnose; dTDP-glucose; UDP-N-acetyl-D-mannosamine; CDP-4-dehydro-6-deoxy-D-glucose; GDP-4-dehydro-6-deoxy-D-mannose; CDP-abequose; UDP-L-iduronate; GDP-6-deoxy-D-talose; GDP-6-deoxy-D-mannose; dTDP-6-deoxy-beta-L-talose; dTDP-L-rhamnose; CDP-3,6-dideoxy-D-glucose; CDP-3,6-dideoxy-D-mannose; UDP-alpha-D-galactofuranose; dTDP-4-amino-4,6-dideoxy-D-glucose; CDP-4-dehydro-3,6-dideoxy-D-glucose; dTDP-4-amino-4,6-dideoxy-D-galactose; N-Acetyl-alpha-D-glucosamine 1-phosphate; UDP-N-acetyl-2-amino-2-deoxy-D-glucuronate; UDP-2-acetamido-4-dehydro-2,6-dideoxyglucose; UDP-2-acetamido-4-amino-2,4,6-trideoxy-alpha-D-glucose; dTDP-4-acetamido-4,6-dideoxy-D-glucose; UDP-N-acetyl-D-mannosaminouronate; dTDP-D-fucose; dTDP-4-oxo-6-deoxy-D-glucose; dTDP-3-oxo-6-deoxy-D-glucose; dTDP-3-amino-3,6-dideoxy-D-glucose; UDP-N-acetyl-D-galactosaminuronic acid; CDP-4-dehydro-3,6-dideoxy-D-glucose epimer; CDP-ascarylose; UDP-2,3-diacetamido-2,3-dideoxy-alpha-D-glucuronate; UDP-2,3-diacetamido-2,3-dideoxy-alpha-D-mannuronate; UDP-2-acetamido-2,6-dideoxy-beta-L-arabino-hexos-4-ulose; dTDP-3-amino-3,6-dideoxy-alpha-D-galactopyranose; dTDP-3-dehydro-6-deoxy-alpha-D-galactopyranose; UDP-4-amino-4,6-dideoxy-N-acetyl-beta-L-altrosamine; UDP-2,4-bis(acetamido)-2,4,6-trideoxy-beta-L-altropyranose; 2,4-Bis(acetamido)-2,4,6-trideoxy-beta-L-altropyranose; Pseudaminic acid; CMP-pseudaminic acid; dTDP-3-acetamido-3,6-dideoxy-alpha-D-galactopyranose; UDP-2-acetamido-3-amino-2,3-dideoxy-alpha-D-glucuronate; UDP-2-acetamido-2-deoxy-alpha-D-ribo-hex-3-uluronate; dTDP-4-acetamido-4,6-dideoxy-alpha-D-galactose; GDP-4-dehydro-3,6-dideoxy-alpha-D-mannose; GDP-beta-L-colitose; GDP-4-amino-4,6-dideoxy-alpha-D-mannose; GDP-4-acetamido-4,6-dideoxy-alpha-D-mannose; dTDP-alpha-D-fucofuranose; UDP-2-acetamido-2,6-dideoxy-beta-L-talose; UDP-2-acetamido-2,6-dideoxy-beta-L-lyxo-4-hexulose; UDP-N-acetyl-beta-L-fucosamine; UDP-2-acetamido-2-deoxy-alpha-D-galacturonamide; UDP-2,3-dideoxy-2-acetamido-3-acetamidino-alpha-D-mannuronic acid; UDP-2-acetamido-4-(D-alanylamino)-2,4,6-trideoxy-alpha-D-glucopyranose; UDP-2-acetamido-4-(D-alanylamino)-2,4,6-trideoxy-alpha-D-mannopyranose; 2-Acetamido-4-(D-alanylamino)-2,4,6-trideoxy-D-mannopyranose; 5-N-Acetyl-7-N-(D-alanyl)-legionaminic acid; CMP-5-N-acetyl-7-N-(D-alanyl)-legionaminic acid; UDP-2,4-diacetamido-2,4,6-trideoxy-beta-L-idose; UDP-2,4-diacetamido-2,4,6-trideoxy-beta-L-gulose; 2,4-Diacetamido-2,4,6-trideoxy-beta-L-gulose; 5,7-Diacetamido-3,5,7,9-tetradeoxy-L-glycero-D-galacto-non-2-ulosonic acid; CMP-5,7-diacetamido-3,5,7,9-tetradeoxy-L-glycero-D-galacto-non-2-ulosonic acid; dTDP-3-acetamido-3,6-dideoxy-alpha-D-glucose; UDP-2-acetamido-2,6-dideoxy-beta-L-mannose; UDP-2-acetamido-2,6-dideoxy-beta-L-glucose; UDP-2-acetamido-2,6-dideoxy-alpha-D-galactose; UDP-2-acetamido-2,6-dideoxy-alpha-D-glucose; UDP-2,6-dideoxy-2-acetamidino-beta-L-galactose; UDP-4-amino-4,6-dideoxy-N-acetyl-beta-L-idosamine; GDP-N-formyl-alpha-D-perosamine; UDP-2-acetamido-4-amino-2,4,6-trideoxy-D-galactose; UDP-2-acetamido-2-deoxy-L-altruronic acid

The pathway described above: O-Antigen nucleotide sugar biosynthesis - Micromonospora carbonacea
KEGG pathway mcab00541
Class: Metabolism > Glycan biosynthesis and metabolism

The O-antigen is a repetitive glycan polymer with a repeat unit of two to six sugar residues, and comprises the outermost and immunogenic domain of the lipopolysaccharide (map00540). Most of the sugar residues are derived from nucleotide sugars and the genes for their biosynthesis seem to be well conserved among Gram-negative bacterial species. They include UDP-sugars synthesized from Glc-1P via UDP-Glc or from GlcNAc-1P via UDP-GlcNAc, GDP-sugars synthesized from Fru-6P via GDP-Man, and dTDP-sugars and CDP-sugars synthesized from Glc-1P via dTDP-Glc and CDP-Glc, respectively. CMP-sugars are also synthesized from UDP-GlcNAc. The O-antigen nucleotide sugar biosynthesis genes often form gene clusters with glycosyltransferase genes and other processing genes such as for translocation and polymerization.

[Modules complete in this genome]
- UDP-L-FucNAc biosynthesis, UDP-GlcNAc => UDP-L-FucNAc (M00923)
- GDP-D-Rha4N biosynthesis, Fru-6P => GDP-D-Rha4N (M01006)

[Related pathways]
- Amino sugar and nucleotide sugar metabolism
